Protein biosynthesis > mRNA quality control > NGD No-Go Decay > DOM34-HBS1 aberrant mRNA detection complex > GTPase component HBS1/SPL33/SKI7
Durio zibethinus, MapMan bin assignment (PLAZA 5.0)

Identifier: 17.3.3.1.2
Parent bin: Protein biosynthesis > mRNA quality control > NGD No-Go Decay > DOM34-HBS1 aberrant mRNA detection complex

Genes assigned to this bin (1):
- Duzib168G0370
